Gluconeogenesis in Carassius gibelio

Class: Carbohydrate biosynthesis. Proteins placed by automatic annotation (unreviewed entries).

Member: fructose-bisphosphatase (EC 3.1.3.11). Genes: D4P941
  beta-D-fructose 1,6-bisphosphate + H2O = beta-D-fructose 6-phosphate + phosphate [RHEA:11064]
